2021364.4 (emmamglass/bacterialvaginosis_interactions), a genome-scale metabolic model of Bifidobacteriaceae bacterium N170: subsystems with one or two reactions
The model file names no subsystems; reactions are grouped by the subsystem or pathway that their identifiers have in BiGG, VMH, KEGG or MetaCyc, so a group may be only a fragment of its pathway.
Identifiers like gva:HMPREF0424_1201 are KEGG genes, often of other species, which seem to stand in for this genome's matching genes.

Biotin metabolism
- BIOT + ATP → Biotinyl-5-AMP + PPi in the cytosol. Biotin:CoA ligase (AMP-forming) (EC 6.2.1.11, 6.3.4.10, 6.3.4.11), encoded by gva:HMPREF0424_1201 or dga:DEGR_01000.
- Apo-[carboxylase] + Biotinyl-5-AMP ⇌ Holo-[carboxylase] + AMP + 2 H+ in the cytosol. Biotinyl-5'-AMP:apo-[carboxylase] ligase (AMP-forming) (EC 6.3.4.10, 6.3.4.11, 6.3.4.15), encoded by gva:HMPREF0424_1201 or dga:DEGR_01000.

Tryptophan metabolism
- Acetyl-CoA + Serotonin → N-Acetylserotonin + CoA + H+ in the cytosol. Acetyl-CoA:aralkylamine N-acetyltransferase (EC 2.3.1.87), encoded by sff:FOB90_08355.
- Indole-3-acetamide + H2O → Indoleacetate + NH3 in the cytosol. Indole Acetamide Hydrolase (EC 3.5.1.4), encoded by lagg:B0E33_10030 or vei:Veis_0353.

Styrene degradation
- Acrylamide + H2O → Acrylate + NH3 in the cytosol. Acrylamidase (EC 3.5.1.4), encoded by lagg:B0E33_10030 or vei:Veis_0353.

Citrate cycle (TCA cycle)
- Succinate + Q ⇌ Fumarate + QH2 in the cytosol. Complex_II (EC 1.3.5.1), encoded by gvg:HMPREF0421_20564 or gvh:HMPREF9231_0611.
- L-Malate ⇌ H2O + Fumarate in the cytosol. Fumarate Hydratase (EC 4.2.1.2), encoded by ccv:CCV52592_0433.

Methane metabolism
- Glyceraldehyde3-phosphate + Glycerone-phosphate ⇌ D-fructose-1,6-bisphosphate in the cytosol. Fructose-Bisphosphate Aldolase, Putative (EC 4.1.2.13), encoded by gvg:HMPREF0421_20056.
- CO2 + 3 H+ + Reducedferredoxin ⇌ CO + H2O + Oxidizedferredoxin in the cytosol. carbon-monoxide,water:ferredoxin oxidoreductase (EC 1.2.7.4), encoded by cthm:CFE_0172.

Chlorocyclohexane and chlorobenzene degradation
- Chloroacetic acid + H2O ⇌ Cl- + Glycolate + H+ in the cytosol. Chloroacetic acid halidohydrolase (EC 3.8.1.2, 3.8.1.3), encoded by gvg:HMPREF0421_20683.

Biosynthesis of ansamycins
- ribose-5-phosphate + Aminofructose 6-phosphate ⇌ Iminoerythrose 4-phosphate + Sedoheptulose7-phosphate in the cytosol. 1-deoxy-1-imino-D-erythrose 4-phosphate synthase (EC 2.2.1.1), encoded by gva:HMPREF0424_0902 or apv:Apar_0129.

enterobacterial common antigen biosynthesis
- UDP-N-acetylglucosamine + Undecaprenylphosphate ⇌ Undecaprenyl diphospho N-acetyl-glucosamine + UMP in the cytosol. Udp-N-Acetyl-D-Glucosamine:Undecaprenyl-Phosphate N-Acetyl-D-Glucosamine Phosphotransferase (EC 2.7.8.33), encoded by gvg:HMPREF0421_20944.

Inositol phosphate metabolism
- Inositol 1-phosphate + H2O → L-Inositol + Phosphate in the cytosol. 1D-myo-Inositol 1-phosphate phosphohydrolase (EC 3.1.3.25), encoded by gvg:HMPREF0421_20796.
- Inositol 4-phosphate + H2O → Phosphate + L-Inositol in the cytosol. 1D-myo-Inositol 4-phosphate phosphohydrolase (EC 3.1.3.25), encoded by gvg:HMPREF0421_20796.

Chloroalkane and chloroalkene degradation
- cis-3-Chloro-2-propene-1-ol + NAD ⇌ cis-3-Chloroallyl aldehyde + NADH + H+ in the cytosol. cis-3-Chloro-2-propene-1-ol:NAD+ oxidoreductase (EC 1.1.1.1), encoded by gvg:HMPREF0421_20841 or gvh:HMPREF9231_0240.
- Ethyne + H2O + ATP + H+ + Reducedferredoxin ⇌ Ethylene + ADP + Phosphate + Oxidizedferredoxin in the cytosol. Reduced Ferredoxin:Acetylene Oxidoreductase (Atp-Hydrolysing) (EC 1.18.6.1), encoded by cyp:PCC8801_1785.

Naphthalene degradation
- (2-Naphthyl)methanol + NAD ⇌ 2-Naphthaldehyde + NADH + H+ in the cytosol. Alcohol:Nad+ Oxidoreductase (EC 1.1.1.1), encoded by gvg:HMPREF0421_20841 or gvh:HMPREF9231_0240.
- 1-Naphthalenemethanol + NAD ⇌ 1-Naphthaldehyde + NADH + H+ in the cytosol. 1-Hydroxymethylnaphthalene:Nad+ Oxidoreductase (EC 1.1.1.1), encoded by gvg:HMPREF0421_20841 or gvh:HMPREF9231_0240.

Fatty Acid Degradation
- 1-Alcohol + NAD ⇌ RCHO + NADH + H+ in the cytosol. primary_alcohol:NAD+ oxidoreductase (EC 1.1.1.1, 1.1.1.71), encoded by gvg:HMPREF0421_20841 or gvh:HMPREF9231_0240.
- 2 Acetyl-CoA ⇌ Acetoacetyl-CoA + CoA in the cytosol. Acetyl-Coa C-Acyltransferase, Putative / 3-Ketoacyl-Coa Thiolase, Putative (EC 2.3.1.9), encoded by gvh:HMPREF9231_0432.

Retinol metabolism
- Retinol + NAD ⇌ Retinal + NADH + H+ in the cytosol. Retinol Dehydrogenase (EC 1.1.1.1, 1.1.1.105), encoded by gvg:HMPREF0421_20841.

Fatty acid elongation
- Butyryl-CoA + Acetyl-CoA ⇌ 3-Oxohexanoyl-CoA + CoA in the cytosol. Acetyl-Coa C-Acyltransferase, Putative / 3-Ketoacyl-Coa Thiolase, Putative (EC 2.3.1.16, 2.3.1.9), encoded by gvh:HMPREF9231_0432.

base-degraded thiamine salvage
- NH3 + Toxopyrimidine → (4-amino-2-methylpyrimidin-5-yl)methanaminium + H2O + H+ in the cytosol. 4-amino-5-aminomethyl-2-methylpyrimidine aminohydrolase (EC 3.5.99.2), encoded by gvh:HMPREF9231_0569.

D-Alanine metabolism
- L-Alanine ⇌ D-Alanine in the cytosol. ALAR (EC 5.1.1.1), encoded by coa:DR71_1499 or gvg:HMPREF0421_20911 or rrs:RoseRS_2559.
- ATP + 2 D-Alanine → ADP + Phosphate + H+ + Ala-Ala in the cytosol. ALAALAr (EC 6.3.2.4), encoded by gvg:HMPREF0421_20313.

Aminoacyl-tRNA biosynthesis
- Glu-tRNA(Gln) + H2O + ATP + L-Glutamine ⇌ Gln-tRNA(Gln) + ADP + Phosphate + L-Glutamate + H+ in the cytosol. Glu-Trna(Gln):L-Glutamine Amido-Ligase(Adp-Forming) (EC 6.3.5.7), encoded by gvg:HMPREF0421_20065 or gva:HMPREF0424_0106 or gvg:HMPREF0421_20064 or gva:HMPREF0424_0105.
- Asn-tRNA(Asn) + ADP + Phosphate + L-Glutamate + 2 H+ ⇌ Asp-tRNA(Asn) + H2O + ATP + L-Glutamine in the cytosol. Asp-tRNA(Asn):L-glutamine amido-ligase (ADP-forming) (EC 6.3.5.6), encoded by gvg:HMPREF0421_20065 or gva:HMPREF0424_0106 or gvg:HMPREF0421_20064 or gva:HMPREF0424_0105.

cyanate degradation
- H+ + H2CO3 ⇌ CO2 + H2O in the cytosol. Carbonic acid hydro-lyase (EC 4.2.1.1), encoded by gvh:HMPREF9231_0030.

Histidine metabolism
- imidazole acetol-phosphate + L-Glutamate ⇌ L-histidinol-phosphate + 2-Oxoglutarate in the cytosol. 5-Amino-2-oxopentanoate:2-oxoglutarate aminotransferase (EC 2.6.1.9), encoded by gvh:HMPREF9231_0222.

superpathway of seleno-compound metabolism
- O-Acetyl-L-serine + Selenide ⇌ Selenocysteine + Acetate in the cytosol. O3-Acetyl-L-serine acetate-lyase (adding hydrogen sulfide) (EC 2.5.1.47), encoded by pfla:Pflav_073950 or gvg:HMPREF0421_21031.

Pentose and glucuronate interconversions
- 2-Dehydro-3-deoxy-D-xylonate ⇌ Pyruvate + Glycolaldehyde in the cytosol. 2-Dehydro-3-Deoxy-D-Pentonate Glycolaldehyde-Lyase (Pyruvate-Forming) (EC 4.1.2.28), encoded by gvh:HMPREF9231_0874 or est:DN752_12410.
- UTP + Glucose-1-phosphate ⇌ PPi + UDP-glucose in the cytosol. GALU (EC 2.7.7.9), encoded by gvh:HMPREF9231_0746.

Butirosin and neomycin biosynthesis
- NADPH + FMN + H+ ⇌ FMNH2 + NADP in the cytosol. FMN reductase (EC 1.5.1.-, 1.5.1.29, 1.5.1.38), encoded by gvh:HMPREF9231_0112.

molybdenum cofactor biosynthesis
- Molybdate + 5'-O-{[({[(5aR,8R,9aR)-2-amino-4-oxo-6-sulfanyl-7-sulfido-3,5,5a,8,9a,10-hexahydro-4H-pyrano[3,2-g]pteridin-8-yl]methoxy}phosphinato)oxy]phosphinato}adenosine + H+ ⇌ Mo-molybdopterin + H2O + AMP in the cytosol. Adenylyl-Molybdopterin:Molybdate Molybdate Transferase (Amp-Forming) (EC 2.10.1.1), encoded by iva:Isova_2221 or aai:AARI_04680.

Steroid hormone biosynthesis
- Estrone 3-sulfate + H2O → Estrone + Sulfate + H+ in the cytosol. Estrone 3-sulfate sulfohydrolase (EC 3.1.6.1, 3.1.6.2), encoded by vir:X953_15095.

Glycosphingolipid biosynthesis - ganglio series
- GM2 + H2O ⇌ N-Acetyl-beta-D-galactosamine + GM3 in the cytosol. N-Acetyl-D-galactosaminyl-(N-acetylneuraminyl)-D-galactosyl-D- glucosylceramide N-acetylhexosaminohydrolase (EC 3.2.1.52), encoded by acel:acsn021_26320 or gdj:Gdia_1396.

Glutathione metabolism
- R-S-Cysteinylglycine + H2O ⇌ R-S-Alanine + Glycine in the cytosol. Cytosol Aminopeptidase (EC 3.4.11.1, 3.4.11.2, 3.4.11.23), encoded by gvg:HMPREF0421_21190.
- Cys-Gly + H2O ⇌ Glycine + L-Cysteine in the cytosol. L-cysteinylglycine dipeptidase (EC 3.4.11.1, 3.4.11.2, 3.4.11.23), encoded by gvg:HMPREF0421_21190.

Ascorbate and aldarate metabolism
- L-Ascorbate + Protein N-pros-phosphohistidine ⇌ L-Ascorbate 6-phosphate + Protein histidine in the cytosol. rxn07486 (EC 2.7.1.69), encoded by gvh:HMPREF9231_0676.

N-Glycan biosynthesis
- GDP-mannose + Dolichyl phosphate + H+ ⇌ Dolichyl phosphate D-mannose + GDP in the cytosol. GDPmannose:dolichyl-phosphate O-beta-D-mannosyltransferase (EC 2.4.1.83), encoded by dti:Desti_4859.

Synthesis and degradation of ketone bodies
- H2O + Acetyl-CoA + Acetoacetyl-CoA → CoA + H+ + HMG-CoA in the cytosol. Hydroxymethylglutaryl Coa Synthase, Mitochondrial (EC 2.3.3.10, 4.1.3.5), encoded by gvg:HMPREF0421_21109.

S-methyl-5'-thioadenosine degradation III
- H2O + H+ + 5-Methylthioadenosine ⇌ 5'-Deoxy-5'-methylthioinosine + NH3 in the cytosol. S-Methyl-5'-Thioadenosine Amidohydrolase (EC 3.5.4.31), encoded by mew:MSWAN_0085.

Cyanoamino acid metabolism
- H2O + (R)-Prunasin ⇌ Mandelonitrile + ALPHA-D-GLUCOSE in the cytosol. (R)-Prunasin beta-D-glucohydrolase (EC 3.2.1.118), encoded by now:GBF35_11770.
- (R)-Prunasin + ALPHA-D-GLUCOSE ⇌ (R)-Amygdalin + H2O in the cytosol. amygdalin beta-glucosidase (EC 3.2.1.117), encoded by now:GBF35_11770.

Phenylpropanoid biosynthesis
- beta-D-Glucosyl-2-coumarinate + H2O ⇌ 2-Coumarinate + beta-D-Glucose in the cytosol. Beta-D-Glucosyl-2-Coumarinate Glucohydrolase (EC 3.2.1.21), encoded by now:GBF35_11770.

lactose degradation II
- 3-Ketolactose + H2O ⇌ 3-Keto-beta-D-galactose + beta-D-Glucose in the cytosol. 3-Ketolactose Hydrolase (EC 3.2.1.23), encoded by lrs:PX52LOC_03356.

Limonene and pinene degradation
- (4S,7R)-4-Isopropenyl-7-methyl-2-oxo-oxepanone + H2O → (3S)-6-Hydroxy-3-isopropenyl-heptanoate + H+ in the cytosol. 4-isopropenyl-7-methyloxepan-2-one lactonohydrolase (EC 3.1.1.83), encoded by lmoi:VV02_08280.

Caprolactam degradation
- 2-Oxepanone + H2O → 6-Hydroxyhexanoate + H+ in the cytosol. epsilon-Caprolactone lactonohydrolase (EC 3.1.1.-, 3.1.1.17), encoded by lmoi:VV02_08280.

Sulfur metabolism
- Alkanesulfonate + O2 + FMNH2 ⇌ H2O + FMN + Sulfite + RCHO in the cytosol. alkanesulfonate, reduced-FMN:oxygen oxidoreductase (EC 1.14.14.5), encoded by pam:PANA_1376.

L-methionine biosynthesis IV (archaea)
- 2 Reduced-ferredoxins + 3 H+ + H2S + L-Aspartate4-semialdehyde ⇌ 2 Oxidized-ferredoxins + H2O + Homocysteine in the cytosol. rxn41427_c (EC 2.8.1.m), no gene assigned.

archaetidylserine and archaetidylethanolamine biosynthesis
- 8 NAD(P)+ + (2S)-2,3-bis{[(3R,7R,11R)-3,7,11,15-tetramethylhexadecyl]oxy}propyl phosphate ⇌ 2,3-Bis-O-(geranylgeranyl)glycerol 1-phosphate + 8 NADH-P-OR-NOP + 8 H+ in the cytosol. rxn46348_c (EC 1.3.1.101), no gene assigned.
- 16 Oxidized-ferredoxins + (2S)-2,3-bis{[(3R,7R,11R)-3,7,11,15-tetramethylhexadecyl]oxy}propyl phosphate ⇌ 16 H+ + 2,3-Bis-O-(geranylgeranyl)glycerol 1-phosphate + 16 Reduced-ferredoxins in the cytosol. rxn45744_c, no gene assigned.

fructoselysine and psicoselysine degradation
- fructoselysine + ATP ⇌ Fructoselysine 6-phosphate + ADP + H+ in the cytosol. rxn11510 (EC 2.7.1.-, 2.7.1.218), no gene assigned.
- H2O + Fructoselysine 6-phosphate ⇌ L-Lysine + beta-D-Glucose 6-phosphate in the cytosol. R08125 (EC 3.5.-.-), no gene assigned.

Carotenoid biosynthesis
- 4,4'-Diaponeurosporene + 3 FADH2 → Dehydrosqualene + 3 FAD in the cytosol. 4,4'-Diapophytoene:Fad Oxidoreductase (EC 1.3.8.o), no gene assigned.
- Dehydrosqualene → 4,4'-Diaponeurosporene + 6 H+ in the cytosol. 4,4'-Diapophytoene:Fad Oxidoreductase (EC 1.3.8.2), no gene assigned.

poly(ribitol phosphate) wall teichoic acid biosynthesis I (B. subtilis)
- Undecaprenyl diphospho N-acetyl-glucosamine + UDP-N-acetyl-D-mannosamine ⇌ N-Acetyl-beta-D-mannosaminyl-1,4-N-acetyl-D- glucosaminyldiphosphoundecaprenol + UDP in the cytosol. Udp-N-Acetyl-D-Mannosamine:N-Acetyl-Beta-D-Glucosaminyldiphosphoundecaprenol Beta-1,4-N-Acetylmannosaminyltransferase (EC 2.4.1.187), no gene assigned.

pyruvate to cytochrome bo oxidase electron transfer
- O2 [extracellular] + 4 H+ [extracellular] + 2 Ubiquinol-8 [extracellular] → 2 H2O [cytosol] + 4 H+ [cytosol] + 2 Ubiquinone-8 [cytosol]. Ubiquinol Oxidase (EC 1.10.3.-), no gene assigned.

superpathway of phospholipid biosynthesis I (bacteria)
- Glycerol-3-phosphate + strcoa ⇌ CoA + 1-octadecanoyl-sn-glycerol 3-phosphate in the cytosol. Acyl-Coa:Sn-Glycerol-3-Phosphate 1-O-Acyltransferase (EC 2.3.1.15), no gene assigned.

hypotaurine degradation
- Hypotaurine + Pyruvate ⇌ 2-sulfinoacetaldehyde + L-Alanine in the cytosol. rxn42436_c (EC 2.6.1.77), no gene assigned.
- H2O + 2-sulfinoacetaldehyde ⇌ Acetaldehyde + Sulfite in the cytosol. rxn44232_c, no gene assigned.

pyoverdine I biosynthesis
- 2 N5-formyl-N5-hydroxy-L-ornithine + L-Lysine + L-2,4-Diaminobutyrate + L-Glutamate + L-Arginine + 2 L-Serine + L-Tyrosine + 2 L-Threonine ⇌ ferribactin + 12 H2O in the cytosol. RXN-11126, no gene assigned.
- 11 ATP + L-Glutamate + L-Lysine + L-Arginine + 2 L-Serine + L-Tyrosine + 2 L-Threonine + L-2,4-Diaminobutyrate + 2 N5-formyl-N5-hydroxy-L-ornithine ⇌ H2O + 11 PPi + 11 AMP + 22 H+ + ferribactin in the cytosol. rxn42091_c, no gene assigned.

cellulose degradation I (cellulosome)
- 3 H2O + Cellotetraose ⇌ 4 D-Glucose in the cytosol. rxn46555_c, no gene assigned.

indole-3-acetate degradation
- O2 + 3 H+ + Anthranilate + NADH-P-OR-NOP ⇌ Catechol + CO2 + NH3 + NAD(P)+ in the cytosol. Anthranilate Hydroxylase (EC 1.14.12.1), no gene assigned.

assimilatory sulfate reduction II
- 3 H2O + H2S + 6 Oxidized-ferredoxins ⇌ 6 H+ + Sulfite + 6 Reduced-ferredoxins in the cytosol. SULFITE-REDUCTASE-FERREDOXIN-RXN (EC 1.8.7.1), no gene assigned.

superpathway of ergosterol biosynthesis I
- 2 Farnesyldiphosphate + NADH-P-OR-NOP ⇌ 2 PPi + H+ + Supraene + NAD(P)+ in the cytosol. squalene synthase (EC 2.5.1.21), no gene assigned.

hydrogen production I
- NAD + 2 H2 + 2 Oxidized-ferredoxins ⇌ NADH + 3 H+ + 2 Reduced-ferredoxins in the cytosol. bifurcating [FeFe] hydrogenase (EC 1.12.1.4), no gene assigned.

iron reduction and absorption
- 2 Fe2+ [extracellular] ⇌ 2 Fe2+ [cytosol]. RXN-9458.ce, no gene assigned.